Prephenate biosynthesis in Brachyspira hyodysenteriae ATCC 27164

Class: Metabolic intermediate biosynthesis. Proteins placed by automatic annotation (unreviewed entries).

Sub-pathway: prephenate from chorismate
Step 1 of 1: chorismate mutase (EC 5.4.99.5); prephenate dehydratase (EC 4.2.1.51). Genes: BHYOB78_04120 (A0A3B6VQU6)
  chorismate = prephenate [RHEA:13897]
  prephenate + H(+) = 3-phenylpyruvate + CO2 + H2O [RHEA:21648]
